Ergosterol biosynthesis in Saccharomyces cerevisiae RM11-1a

Class: Steroid metabolism. Proteins placed by automatic annotation (unreviewed entries).

Sub-pathway: ergosterol from zymosterol
Step 1 of 5: sterol 24-C-methyltransferase (EC 2.1.1.41). Genes: SCRG_01887 (B3LLP3)
  zymosterol + S-adenosyl-L-methionine = fecosterol + S-adenosyl-L-homocysteine + H(+) [RHEA:21128]

Not placed at a step:
Other members. Genes: SCRG_02096 (B3LM90)
